Protein modification > phosphorylation > TKL protein kinase superfamily > protein kinase (WAK/WAKL)
Sequoiadendron giganteum, MapMan bin assignment (PLAZA 5.0)

Identifier: 18.4.1.25
Parent bin: Protein modification > phosphorylation > TKL protein kinase superfamily

Genes assigned to this bin (46):
SEGI_12127, SEGI_02086, SEGI_32244, SEGI_03813, SEGI_12149, SEGI_04884, SEGI_11829, SEGI_09878, SEGI_38083, SEGI_18705, SEGI_34468, SEGI_17561, SEGI_09863, SEGI_24821, SEGI_38450, SEGI_09348, SEGI_33604, SEGI_41624, SEGI_26640, SEGI_28437, SEGI_13120, SEGI_23754, SEGI_08090, SEGI_01097, SEGI_03756,
SEGI_26761, SEGI_11610, SEGI_26600, SEGI_05531, SEGI_34983, SEGI_22755, SEGI_34293, SEGI_02519, SEGI_13707, SEGI_15884, SEGI_40388, SEGI_40085, SEGI_41025, SEGI_24130, SEGI_31192, SEGI_18188, SEGI_12540, SEGI_18066, SEGI_07479, SEGI_34405, SEGI_16318
